GRMZM2G023708 targets (part 3 of 3)
Zea mays, PlantRegMap

Family: ERF
Method: promoter scan with the factor's binding motif, no further support

Genes with the motif in their promoter, continued:
GRMZM2G313104, GRMZM2G313553, GRMZM2G313707, GRMZM2G313737, GRMZM2G313754, GRMZM2G313812, GRMZM2G314125, GRMZM2G314133, GRMZM2G314297, GRMZM2G314386, GRMZM2G314660, GRMZM2G314661, GRMZM2G314898, GRMZM2G314954, GRMZM2G315072, GRMZM2G315121, GRMZM2G315140, GRMZM2G315431, GRMZM2G315515, GRMZM2G315734, GRMZM2G315812, GRMZM2G315931, GRMZM2G316007, GRMZM2G316148, GRMZM2G316389,
GRMZM2G316635, GRMZM2G316679, GRMZM2G316889, GRMZM2G316907, GRMZM2G317069, GRMZM2G317098, GRMZM2G317382, GRMZM2G317728, GRMZM2G317743, GRMZM2G317770, GRMZM2G317823, GRMZM2G317900, GRMZM2G318010, GRMZM2G318180, GRMZM2G318220, GRMZM2G318408, GRMZM2G318662, GRMZM2G319104, GRMZM2G319573, GRMZM2G319947, GRMZM2G320099, GRMZM2G320135, GRMZM2G320305, GRMZM2G320703, GRMZM2G321053,
GRMZM2G321072, GRMZM2G321220, GRMZM2G321747, GRMZM2G321750, GRMZM2G321795, GRMZM2G321839, GRMZM2G322024, GRMZM2G322047, GRMZM2G322129, GRMZM2G322506, GRMZM2G322547, GRMZM2G322641, GRMZM2G322866, GRMZM2G323024, GRMZM2G323387, GRMZM2G323499, GRMZM2G323672, GRMZM2G323731, GRMZM2G324248, GRMZM2G324806, GRMZM2G324863, GRMZM2G324903, GRMZM2G324973, GRMZM2G325131, GRMZM2G325143,
GRMZM2G325453, GRMZM2G325606, GRMZM2G325629, GRMZM2G325650, GRMZM2G325679, GRMZM2G325850, GRMZM2G325887, GRMZM2G326111, GRMZM2G326129, GRMZM2G326177, GRMZM2G326223, GRMZM2G326250, GRMZM2G326263, GRMZM2G326335, GRMZM2G326560, GRMZM2G326825, GRMZM2G327206, GRMZM2G327263, GRMZM2G327394, GRMZM2G327686, GRMZM2G327703, GRMZM2G328133, GRMZM2G328309, GRMZM2G328593, GRMZM2G328612,
GRMZM2G328725, GRMZM2G329033, GRMZM2G329073, GRMZM2G329195, GRMZM2G329293, GRMZM2G329325, GRMZM2G329459, GRMZM2G329484, GRMZM2G329559, GRMZM2G329655, GRMZM2G329750, GRMZM2G329757, GRMZM2G329901, GRMZM2G329909, GRMZM2G329944, GRMZM2G330019, GRMZM2G330049, GRMZM2G330384, GRMZM2G330394, GRMZM2G330422, GRMZM2G330693, GRMZM2G331393, GRMZM2G331522, GRMZM2G331754, GRMZM2G331779,
GRMZM2G331811, GRMZM2G332107, GRMZM2G332225, GRMZM2G332410, GRMZM2G333033, GRMZM2G333861, GRMZM2G334142, GRMZM2G334574, GRMZM2G334592, GRMZM2G334628, GRMZM2G334639, GRMZM2G334658, GRMZM2G334740, GRMZM2G334741, GRMZM2G335377, GRMZM2G335407, GRMZM2G335948, GRMZM2G336077, GRMZM2G336694, GRMZM2G336766, GRMZM2G337068, GRMZM2G337191, GRMZM2G337714, GRMZM2G337845, GRMZM2G338056,
GRMZM2G338158, GRMZM2G338539, GRMZM2G338735, GRMZM2G338916, GRMZM2G339203, GRMZM2G339344, GRMZM2G339503, GRMZM2G339523, GRMZM2G340084, GRMZM2G340139, GRMZM2G340353, GRMZM2G340447, GRMZM2G340739, GRMZM2G340807, GRMZM2G340935, GRMZM2G341010, GRMZM2G341089, GRMZM2G341216, GRMZM2G341378, GRMZM2G341723, GRMZM2G342039, GRMZM2G342281, GRMZM2G342375, GRMZM2G342561, GRMZM2G342647,
GRMZM2G342649, GRMZM2G342687, GRMZM2G342807, GRMZM2G343139, GRMZM2G343445, GRMZM2G343856, GRMZM2G344183, GRMZM2G344453, GRMZM2G344521, GRMZM2G344781, GRMZM2G344848, GRMZM2G344936, GRMZM2G345055, GRMZM2G345619, GRMZM2G345687, GRMZM2G345776, GRMZM2G346138, GRMZM2G346312, GRMZM2G346701, GRMZM2G347027, GRMZM2G347339, GRMZM2G347635, GRMZM2G347645, GRMZM2G347994, GRMZM2G347995,
GRMZM2G348238, GRMZM2G348257, GRMZM2G348434, GRMZM2G348666, GRMZM2G348890, GRMZM2G348912, GRMZM2G349193, GRMZM2G349268, GRMZM2G349380, GRMZM2G349649, GRMZM2G349839, GRMZM2G350357, GRMZM2G350633, GRMZM2G350658, GRMZM2G350773, GRMZM2G350793, GRMZM2G350795, GRMZM2G350819, GRMZM2G351023, GRMZM2G351027, GRMZM2G351074, GRMZM2G351095, GRMZM2G351239, GRMZM2G351373, GRMZM2G351810,
GRMZM2G351921, GRMZM2G352108, GRMZM2G352248, GRMZM2G352798, GRMZM2G352891, GRMZM2G352926, GRMZM2G353024, GRMZM2G353071, GRMZM2G353209, GRMZM2G353548, GRMZM2G353659, GRMZM2G353729, GRMZM2G353822, GRMZM2G353967, GRMZM2G354123, GRMZM2G354338, GRMZM2G354376, GRMZM2G354385, GRMZM2G354604, GRMZM2G354746, GRMZM2G354867, GRMZM2G355021, GRMZM2G355185, GRMZM2G355221, GRMZM2G355229,
GRMZM2G355381, GRMZM2G355450, GRMZM2G355499, GRMZM2G355523, GRMZM2G355610, GRMZM2G355752, GRMZM2G355959, GRMZM2G356046, GRMZM2G356103, GRMZM2G356142, GRMZM2G356465, GRMZM2G356545, GRMZM2G356556, GRMZM2G356618, GRMZM2G357377, GRMZM2G357523, GRMZM2G357667, GRMZM2G357825, GRMZM2G358537, GRMZM2G358618, GRMZM2G358796, GRMZM2G358924, GRMZM2G358956, GRMZM2G359038, GRMZM2G359230,
GRMZM2G359237, GRMZM2G359260, GRMZM2G359304, GRMZM2G359322, GRMZM2G359365, GRMZM2G359508, GRMZM2G359581, GRMZM2G359589, GRMZM2G359599, GRMZM2G359822, GRMZM2G359874, GRMZM2G359929, GRMZM2G359956, GRMZM2G360023, GRMZM2G360191, GRMZM2G360455, GRMZM2G360523, GRMZM2G360529, GRMZM2G360589, GRMZM2G360698, GRMZM2G360794, GRMZM2G360907, GRMZM2G361064, GRMZM2G361376, GRMZM2G361391,
GRMZM2G361398, GRMZM2G361501, GRMZM2G361593, GRMZM2G361621, GRMZM2G361842, GRMZM2G361891, GRMZM2G361917, GRMZM2G362298, GRMZM2G362368, GRMZM2G362470, GRMZM2G362557, GRMZM2G362823, GRMZM2G362850, GRMZM2G362952, GRMZM2G363183, GRMZM2G363540, GRMZM2G363545, GRMZM2G363715, GRMZM2G363801, GRMZM2G363813, GRMZM2G364172, GRMZM2G364373, GRMZM2G364375, GRMZM2G364597, GRMZM2G364612,
GRMZM2G364977, GRMZM2G364988, GRMZM2G365374, GRMZM2G365888, GRMZM2G365957, GRMZM2G366077, GRMZM2G366301, GRMZM2G366383, GRMZM2G366520, GRMZM2G366698, GRMZM2G366802, GRMZM2G366851, GRMZM2G366953, GRMZM2G367285, GRMZM2G367355, GRMZM2G367777, GRMZM2G367886, GRMZM2G368380, GRMZM2G368411, GRMZM2G368486, GRMZM2G368662, GRMZM2G368663, GRMZM2G368738, GRMZM2G368765, GRMZM2G368886,
GRMZM2G368908, GRMZM2G368993, GRMZM2G369069, GRMZM2G369485, GRMZM2G369607, GRMZM2G369792, GRMZM2G369839, GRMZM2G369912, GRMZM2G370044, GRMZM2G370188, GRMZM2G370193, GRMZM2G370275, GRMZM2G370707, GRMZM2G371056, GRMZM2G371159, GRMZM2G371271, GRMZM2G371316, GRMZM2G371524, GRMZM2G371606, GRMZM2G371839, GRMZM2G371870, GRMZM2G372068, GRMZM2G372877, GRMZM2G372930, GRMZM2G372961,
GRMZM2G373106, GRMZM2G373247, GRMZM2G373322, GRMZM2G373341, GRMZM2G373459, GRMZM2G373779, GRMZM2G373887, GRMZM2G373914, GRMZM2G374024, GRMZM2G374169, GRMZM2G374203, GRMZM2G374213, GRMZM2G374385, GRMZM2G374629, GRMZM2G374801, GRMZM2G375085, GRMZM2G375504, GRMZM2G375675, GRMZM2G375762, GRMZM2G376619, GRMZM2G376959, GRMZM2G377079, GRMZM2G377161, GRMZM2G377311, GRMZM2G377477,
GRMZM2G377550, GRMZM2G377553, GRMZM2G377690, GRMZM2G377761, GRMZM2G377855, GRMZM2G377862, GRMZM2G377904, GRMZM2G378073, GRMZM2G378217, GRMZM2G378442, GRMZM2G378604, GRMZM2G378653, GRMZM2G378881, GRMZM2G378906, GRMZM2G378949, GRMZM2G379035, GRMZM2G379179, GRMZM2G379252, GRMZM2G379348, GRMZM2G379437, GRMZM2G379445, GRMZM2G379652, GRMZM2G379758, GRMZM2G379770, GRMZM2G379773,
GRMZM2G379964, GRMZM2G380014, GRMZM2G380242, GRMZM2G380518, GRMZM2G380619, GRMZM2G380789, GRMZM2G380889, GRMZM2G381051, GRMZM2G381059, GRMZM2G381086, GRMZM2G381168, GRMZM2G381370, GRMZM2G381378, GRMZM2G381395, GRMZM2G381404, GRMZM2G381429, GRMZM2G381470, GRMZM2G381576, GRMZM2G381739, GRMZM2G382009, GRMZM2G382038, GRMZM2G382323, GRMZM2G382379, GRMZM2G382427, GRMZM2G382581,
GRMZM2G382747, GRMZM2G383093, GRMZM2G383125, GRMZM2G383594, GRMZM2G384439, GRMZM2G384913, GRMZM2G385413, GRMZM2G385428, GRMZM2G385619, GRMZM2G386170, GRMZM2G386229, GRMZM2G386273, GRMZM2G386317, GRMZM2G386525, GRMZM2G386590, GRMZM2G386608, GRMZM2G386802, GRMZM2G386971, GRMZM2G386987, GRMZM2G387087, GRMZM2G387227, GRMZM2G387360, GRMZM2G387576, GRMZM2G387624, GRMZM2G387760,
GRMZM2G387935, GRMZM2G388018, GRMZM2G388051, GRMZM2G388134, GRMZM2G388892, GRMZM2G389118, GRMZM2G389233, GRMZM2G389299, GRMZM2G389462, GRMZM2G389557, GRMZM2G389582, GRMZM2G389645, GRMZM2G389939, GRMZM2G390096, GRMZM2G390099, GRMZM2G390364, GRMZM2G390400, GRMZM2G391042, GRMZM2G391164, GRMZM2G391288, GRMZM2G391312, GRMZM2G391403, GRMZM2G391487, GRMZM2G391696, GRMZM2G392125,
GRMZM2G392176, GRMZM2G392513, GRMZM2G392554, GRMZM2G392798, GRMZM2G392932, GRMZM2G393039, GRMZM2G393146, GRMZM2G393301, GRMZM2G393471, GRMZM2G393673, GRMZM2G393716, GRMZM2G393762, GRMZM2G393935, GRMZM2G394122, GRMZM2G394123, GRMZM2G394237, GRMZM2G394300, GRMZM2G394638, GRMZM2G394684, GRMZM2G394747, GRMZM2G395094, GRMZM2G395247, GRMZM2G395458, GRMZM2G395549, GRMZM2G395569,
GRMZM2G395950, GRMZM2G396076, GRMZM2G396114, GRMZM2G396402, GRMZM2G396482, GRMZM2G396527, GRMZM2G396752, GRMZM2G396835, GRMZM2G397044, GRMZM2G397509, GRMZM2G397540, GRMZM2G397616, GRMZM2G397661, GRMZM2G397927, GRMZM2G397948, GRMZM2G398107, GRMZM2G398135, GRMZM2G398275, GRMZM2G398341, GRMZM2G398527, GRMZM2G398559, GRMZM2G398668, GRMZM2G398755, GRMZM2G398781, GRMZM2G399031,
GRMZM2G399136, GRMZM2G399212, GRMZM2G399311, GRMZM2G399313, GRMZM2G399602, GRMZM2G399604, GRMZM2G399901, GRMZM2G400109, GRMZM2G400135, GRMZM2G400175, GRMZM2G400189, GRMZM2G400238, GRMZM2G400559, GRMZM2G400570, GRMZM2G400821, GRMZM2G400938, GRMZM2G401339, GRMZM2G401501, GRMZM2G401664, GRMZM2G401769, GRMZM2G402165, GRMZM2G402368, GRMZM2G402645, GRMZM2G402675, GRMZM2G402708,
GRMZM2G402779, GRMZM2G402837, GRMZM2G403003, GRMZM2G403151, GRMZM2G403493, GRMZM2G403562, GRMZM2G403576, GRMZM2G403680, GRMZM2G403763, GRMZM2G404011, GRMZM2G404081, GRMZM2G404126, GRMZM2G404188, GRMZM2G404191, GRMZM2G404367, GRMZM2G404530, GRMZM2G404603, GRMZM2G404755, GRMZM2G404762, GRMZM2G404767, GRMZM2G404977, GRMZM2G405094, GRMZM2G405474, GRMZM2G405499, GRMZM2G405662,
GRMZM2G405690, GRMZM2G405815, GRMZM2G406043, GRMZM2G406165, GRMZM2G406413, GRMZM2G406493, GRMZM2G406643, GRMZM2G407181, GRMZM2G407361, GRMZM2G407393, GRMZM2G407517, GRMZM2G407869, GRMZM2G407969, GRMZM2G408038, GRMZM2G408174, GRMZM2G408305, GRMZM2G408379, GRMZM2G408598, GRMZM2G408897, GRMZM2G409067, GRMZM2G409224, GRMZM2G409265, GRMZM2G409309, GRMZM2G409358, GRMZM2G409407,
GRMZM2G409589, GRMZM2G409722, GRMZM2G409974, GRMZM2G410275, GRMZM2G410357, GRMZM2G410428, GRMZM2G410479, GRMZM2G410644, GRMZM2G410990, GRMZM2G411046, GRMZM2G411079, GRMZM2G411288, GRMZM2G411293, GRMZM2G411649, GRMZM2G411893, GRMZM2G412075, GRMZM2G412207, GRMZM2G412229, GRMZM2G412503, GRMZM2G412601, GRMZM2G412611, GRMZM2G412871, GRMZM2G413066, GRMZM2G413154, GRMZM2G413162,
GRMZM2G413263, GRMZM2G413647, GRMZM2G413857, GRMZM2G413943, GRMZM2G413981, GRMZM2G414140, GRMZM2G414215, GRMZM2G414304, GRMZM2G414813, GRMZM2G414848, GRMZM2G414913, GRMZM2G415025, GRMZM2G415077, GRMZM2G415117, GRMZM2G415215, GRMZM2G415251, GRMZM2G415785, GRMZM2G415891, GRMZM2G415901, GRMZM2G416045, GRMZM2G416216, GRMZM2G416388, GRMZM2G416509, GRMZM2G416652, GRMZM2G416684,
GRMZM2G417009, GRMZM2G417070, GRMZM2G417082, GRMZM2G417219, GRMZM2G417336, GRMZM2G417360, GRMZM2G417597, GRMZM2G417770, GRMZM2G417954, GRMZM2G418031, GRMZM2G418206, GRMZM2G418223, GRMZM2G418689, GRMZM2G418749, GRMZM2G418752, GRMZM2G418776, GRMZM2G418899, GRMZM2G418982, GRMZM2G419085, GRMZM2G419244, GRMZM2G419305, GRMZM2G419473, GRMZM2G419667, GRMZM2G419675, GRMZM2G419694,
GRMZM2G419826, GRMZM2G420004, GRMZM2G420012, GRMZM2G420181, GRMZM2G420224, GRMZM2G420280, GRMZM2G420630, GRMZM2G420697, GRMZM2G420715, GRMZM2G420743, GRMZM2G420772, GRMZM2G420883, GRMZM2G421509, GRMZM2G421649, GRMZM2G421791, GRMZM2G421911, GRMZM2G421946, GRMZM2G422210, GRMZM2G422419, GRMZM2G422499, GRMZM2G422651, GRMZM2G422670, GRMZM2G422782, GRMZM2G423413, GRMZM2G423486,
GRMZM2G423643, GRMZM2G424147, GRMZM2G424181, GRMZM2G424491, GRMZM2G424519, GRMZM2G424651, GRMZM2G424908, GRMZM2G424981, GRMZM2G425005, GRMZM2G425127, GRMZM2G425148, GRMZM2G425728, GRMZM2G425965, GRMZM2G425999, GRMZM2G426046, GRMZM2G426147, GRMZM2G426154, GRMZM2G426156, GRMZM2G426224, GRMZM2G426415, GRMZM2G426591, GRMZM2G426735, GRMZM2G426953, GRMZM2G427014, GRMZM2G427106,
GRMZM2G427351, GRMZM2G427713, GRMZM2G427903, GRMZM2G428040, GRMZM2G428096, GRMZM2G428188, GRMZM2G428216, GRMZM2G428242, GRMZM2G428251, GRMZM2G428413, GRMZM2G428670, GRMZM2G428765, GRMZM2G428987, GRMZM2G429241, GRMZM2G429322, GRMZM2G429378, GRMZM2G429548, GRMZM2G429669, GRMZM2G429807, GRMZM2G429857, GRMZM2G429928, GRMZM2G430039, GRMZM2G430115, GRMZM2G430266, GRMZM2G430308,
GRMZM2G430394, GRMZM2G430526, GRMZM2G430606, GRMZM2G430607, GRMZM2G430710, GRMZM2G430729, GRMZM2G430755, GRMZM2G430780, GRMZM2G430849, GRMZM2G430929, GRMZM2G431885, GRMZM2G432671, GRMZM2G432774, GRMZM2G432796, GRMZM2G433067, GRMZM2G433184, GRMZM2G433253, GRMZM2G433365, GRMZM2G433598, GRMZM2G433908, GRMZM2G433968, GRMZM2G434219, GRMZM2G434317, GRMZM2G434363, GRMZM2G434462,
GRMZM2G434519, GRMZM2G434839, GRMZM2G435049, GRMZM2G435120, GRMZM2G435244, GRMZM2G435248, GRMZM2G435475, GRMZM2G435761, GRMZM2G436082, GRMZM2G436084, GRMZM2G436226, GRMZM2G436250, GRMZM2G436328, GRMZM2G436455, GRMZM2G436523, GRMZM2G436533, GRMZM2G436703, GRMZM2G436986, GRMZM2G437004, GRMZM2G437097, GRMZM2G437270, GRMZM2G437859, GRMZM2G438007, GRMZM2G438253, GRMZM2G438456,
GRMZM2G438622, GRMZM2G438673, GRMZM2G438722, GRMZM2G438895, GRMZM2G439198, GRMZM2G439203, GRMZM2G439268, GRMZM2G439339, GRMZM2G439532, GRMZM2G439784, GRMZM2G439814, GRMZM2G440003, GRMZM2G440208, GRMZM2G440330, GRMZM2G440452, GRMZM2G440972, GRMZM2G441029, GRMZM2G441444, GRMZM2G441531, GRMZM2G441541, GRMZM2G441888, GRMZM2G441906, GRMZM2G442000, GRMZM2G442170, GRMZM2G442387,
GRMZM2G442763, GRMZM2G443111, GRMZM2G443180, GRMZM2G443202, GRMZM2G443240, GRMZM2G443345, GRMZM2G443495, GRMZM2G443548, GRMZM2G443715, GRMZM2G443776, GRMZM2G443889, GRMZM2G444100, GRMZM2G444222, GRMZM2G444383, GRMZM2G444446, GRMZM2G444748, GRMZM2G445201, GRMZM2G445296, GRMZM2G445491, GRMZM2G445588, GRMZM2G445881, GRMZM2G445944, GRMZM2G445961, GRMZM2G446052, GRMZM2G446213,
GRMZM2G446648, GRMZM2G446921, GRMZM2G447071, GRMZM2G447176, GRMZM2G447299, GRMZM2G447406, GRMZM2G447504, GRMZM2G447806, GRMZM2G447965, GRMZM2G447984, GRMZM2G447989, GRMZM2G448054, GRMZM2G448213, GRMZM2G448583, GRMZM2G448605, GRMZM2G448656, GRMZM2G449085, GRMZM2G449123, GRMZM2G450055, GRMZM2G450071, GRMZM2G450166, GRMZM2G450231, GRMZM2G450327, GRMZM2G450459, GRMZM2G450501,
GRMZM2G450833, GRMZM2G450866, GRMZM2G450920, GRMZM2G450960, GRMZM2G451097, GRMZM2G451179, GRMZM2G451224, GRMZM2G451231, GRMZM2G451443, GRMZM2G451506, GRMZM2G451533, GRMZM2G451769, GRMZM2G451771, GRMZM2G451806, GRMZM2G451876, GRMZM2G451882, GRMZM2G452150, GRMZM2G452353, GRMZM2G452453, GRMZM2G453152, GRMZM2G453388, GRMZM2G453438, GRMZM2G453494, GRMZM2G453956, GRMZM2G453963,
GRMZM2G453978, GRMZM2G454124, GRMZM2G454348, GRMZM2G454472, GRMZM2G454511, GRMZM2G455422, GRMZM2G455828, GRMZM2G456086, GRMZM2G456423, GRMZM2G456473, GRMZM2G456487, GRMZM2G456512, GRMZM2G456618, GRMZM2G456853, GRMZM2G457346, GRMZM2G457347, GRMZM2G457357, GRMZM2G457381, GRMZM2G457411, GRMZM2G457544, GRMZM2G457624, GRMZM2G458200, GRMZM2G458266, GRMZM2G458549, GRMZM2G458888,
GRMZM2G459003, GRMZM2G459099, GRMZM2G459104, GRMZM2G459540, GRMZM2G459752, GRMZM2G459811, GRMZM2G460429, GRMZM2G460576, GRMZM2G460594, GRMZM2G460814, GRMZM2G461447, GRMZM2G461666, GRMZM2G461905, GRMZM2G461907, GRMZM2G462062, GRMZM2G462118, GRMZM2G462625, GRMZM2G462986, GRMZM2G463318, GRMZM2G463525, GRMZM2G463705, GRMZM2G463738, GRMZM2G463906, GRMZM2G463996, GRMZM2G464000,
GRMZM2G464037, GRMZM2G464152, GRMZM2G464176, GRMZM2G464244, GRMZM2G464295, GRMZM2G464510, GRMZM2G464515, GRMZM2G464523, GRMZM2G464539, GRMZM2G464754, GRMZM2G464818, GRMZM2G465169, GRMZM2G465430, GRMZM2G465723, GRMZM2G465769, GRMZM2G465806, GRMZM2G466309, GRMZM2G466345, GRMZM2G466394, GRMZM2G466532, GRMZM2G466545, GRMZM2G466563, GRMZM2G466897, GRMZM2G466931, GRMZM2G466947,
GRMZM2G467072, GRMZM2G467147, GRMZM2G467184, GRMZM2G467348, GRMZM2G467435, GRMZM2G467520, GRMZM2G467528, GRMZM2G467576, GRMZM2G468615, GRMZM2G468688, GRMZM2G468799, GRMZM2G469002, GRMZM2G469323, GRMZM2G469409, GRMZM2G469721, GRMZM2G469747, GRMZM2G469939, GRMZM2G469969, GRMZM2G470010, GRMZM2G470302, GRMZM2G470422, GRMZM2G470454, GRMZM2G470461, GRMZM2G470648, GRMZM2G470694,
GRMZM2G470914, GRMZM2G471080, GRMZM2G471253, GRMZM2G471335, GRMZM2G471579, GRMZM2G471970, GRMZM2G472023, GRMZM2G472236, GRMZM2G472311, GRMZM2G472643, GRMZM2G472780, GRMZM2G473389, GRMZM2G473411, GRMZM2G473485, GRMZM2G473709, GRMZM2G474076, GRMZM2G474092, GRMZM2G474537, GRMZM2G474579, GRMZM2G474651, GRMZM2G474769, GRMZM2G474973, GRMZM2G475170, GRMZM2G475185, GRMZM2G475276,
GRMZM2G475289, GRMZM2G475360, GRMZM2G475362, GRMZM2G475521, GRMZM2G475656, GRMZM2G475678, GRMZM2G475984, GRMZM2G476049, GRMZM2G476538, GRMZM2G477113, GRMZM2G477200, GRMZM2G477205, GRMZM2G477632, GRMZM2G477743, GRMZM2G477829, GRMZM2G477864, GRMZM2G477872, GRMZM2G478212, GRMZM2G478417, GRMZM2G478430, GRMZM2G478624, GRMZM2G478965, GRMZM2G479018, GRMZM2G479373, GRMZM2G479684,
GRMZM2G479717, GRMZM2G479760, GRMZM2G479834, GRMZM2G479980, GRMZM2G480282, GRMZM2G480356, GRMZM2G480380, GRMZM2G480381, GRMZM2G480620, GRMZM2G480621, GRMZM2G480809, GRMZM2G481049, GRMZM2G481187, GRMZM2G481452, GRMZM2G481964, GRMZM2G482232, GRMZM2G482256, GRMZM2G486024, GRMZM2G487036, GRMZM2G487359, GRMZM2G488001, GRMZM2G488465, GRMZM2G488692, GRMZM2G493160, GRMZM2G493395,
GRMZM2G494600, GRMZM2G495837, GRMZM2G497870, GRMZM2G500685, GRMZM2G501086, GRMZM2G502452, GRMZM2G503156, GRMZM2G503308, GRMZM2G512617, GRMZM2G513737, GRMZM2G515150, GRMZM2G515595, GRMZM2G516301, GRMZM2G518198, GRMZM2G518751, GRMZM2G519736, GRMZM2G520535, GRMZM2G521481, GRMZM2G522066, GRMZM2G522398, GRMZM2G522468, GRMZM2G522737, GRMZM2G524978, GRMZM2G525770, GRMZM2G529313,
GRMZM2G530234, GRMZM2G533860, GRMZM2G535148, GRMZM2G536120, GRMZM2G536584, GRMZM2G540568, GRMZM2G540732, GRMZM2G542227, GRMZM2G542497, GRMZM2G542753, GRMZM2G544469, GRMZM2G544775, GRMZM2G546175, GRMZM2G546369, GRMZM2G552322, GRMZM2G552956, GRMZM2G553314, GRMZM2G557683, GRMZM2G558078, GRMZM2G559610, GRMZM2G563190, GRMZM2G570768, GRMZM2G570791, GRMZM2G571942, GRMZM2G573867,
GRMZM2G574887, GRMZM2G575746, GRMZM2G579432, GRMZM2G579509, GRMZM2G580389, GRMZM2G580894, GRMZM2G581155, GRMZM2G582351, GRMZM2G582965, GRMZM2G583062, GRMZM2G583474, GRMZM2G587327, GRMZM2G589713, GRMZM2G590027, GRMZM2G590333, GRMZM2G700008, GRMZM2G700040, GRMZM2G700048, GRMZM2G700153, GRMZM2G700155, GRMZM2G700198, GRMZM2G700252, GRMZM2G700405, GRMZM2G700407, GRMZM2G700569,
GRMZM2G700585, GRMZM2G700683, GRMZM2G700815, GRMZM2G700828, GRMZM2G700852, GRMZM2G700905, GRMZM2G700926, GRMZM2G700955, GRMZM2G700957, GRMZM2G700988, GRMZM2G700990, GRMZM2G701013, GRMZM2G701058, GRMZM2G701066, GRMZM2G701068, GRMZM2G701127, GRMZM2G701192, GRMZM2G701193, GRMZM2G701204, GRMZM2G701269, GRMZM2G701349, GRMZM2G701352, GRMZM2G701367, GRMZM2G701395, GRMZM2G701441,
GRMZM2G701452, GRMZM2G701513, GRMZM2G701522, GRMZM2G701535, GRMZM2G701612, GRMZM2G701633, GRMZM2G701635, GRMZM2G701689, GRMZM2G701839, GRMZM2G701850, GRMZM2G701918, GRMZM2G701981, GRMZM2G701985, GRMZM2G701998, GRMZM2G702036, GRMZM2G702081, GRMZM2G702086, GRMZM2G702088, GRMZM2G702113, GRMZM2G702207, GRMZM2G702344, GRMZM2G702367, GRMZM2G702391, GRMZM2G702402, GRMZM2G702417,
GRMZM2G702419, GRMZM2G702426, GRMZM2G702529, GRMZM2G702552, GRMZM2G702638, GRMZM2G702655, GRMZM2G702697, GRMZM2G702699, GRMZM2G702806, GRMZM2G702934, GRMZM2G702950, GRMZM2G702970, GRMZM2G702976, GRMZM2G702977, GRMZM2G702981, GRMZM2G702991, GRMZM2G703013, GRMZM2G703035, GRMZM2G703156, GRMZM2G703187, GRMZM2G703338, GRMZM2G703370, GRMZM2G703371, GRMZM2G703444, GRMZM2G703469,
GRMZM2G703514, GRMZM2G703565, GRMZM2G703622, GRMZM2G703677, GRMZM2G703749, GRMZM2G703769, GRMZM2G703772, GRMZM2G703824, GRMZM2G703843, GRMZM2G703866, GRMZM2G703928, GRMZM2G704000, GRMZM2G704001, GRMZM2G704039, GRMZM2G704130, GRMZM2G704151, GRMZM2G704181, GRMZM2G704199, GRMZM2G704242, GRMZM2G704248, GRMZM2G704270, GRMZM2G704285, GRMZM2G704303, GRMZM2G704320, GRMZM2G704333,
GRMZM2G704335, GRMZM2G704352, GRMZM2G704406, GRMZM2G704440, GRMZM2G704444, GRMZM5G800286, GRMZM5G800380, GRMZM5G800407, GRMZM5G800915, GRMZM5G801019, GRMZM5G801241, GRMZM5G801292, GRMZM5G801369, GRMZM5G801949, GRMZM5G802801, GRMZM5G802854, GRMZM5G803318, GRMZM5G803404, GRMZM5G803685, GRMZM5G803881, GRMZM5G804160, GRMZM5G804470, GRMZM5G804579, GRMZM5G804772, GRMZM5G804783,
GRMZM5G804881, GRMZM5G805002, GRMZM5G805008, GRMZM5G805030, GRMZM5G805485, GRMZM5G805609, GRMZM5G805697, GRMZM5G805732, GRMZM5G806257, GRMZM5G806638, GRMZM5G806784, GRMZM5G806818, GRMZM5G806975, GRMZM5G807019, GRMZM5G807064, GRMZM5G807110, GRMZM5G807756, GRMZM5G807767, GRMZM5G807890, GRMZM5G808156, GRMZM5G808494, GRMZM5G808596, GRMZM5G808610, GRMZM5G808787, GRMZM5G808853,
GRMZM5G809298, GRMZM5G809663, GRMZM5G810231, GRMZM5G810312, GRMZM5G811022, GRMZM5G811069, GRMZM5G811176, GRMZM5G811212, GRMZM5G811334, GRMZM5G811408, GRMZM5G812162, GRMZM5G812270, GRMZM5G812425, GRMZM5G812923, GRMZM5G813111, GRMZM5G813474, GRMZM5G813532, GRMZM5G813584, GRMZM5G813886, GRMZM5G813909, GRMZM5G814007, GRMZM5G814101, GRMZM5G814596, GRMZM5G814913, GRMZM5G815176,
GRMZM5G815353, GRMZM5G815369, GRMZM5G815851, GRMZM5G815955, GRMZM5G816191, GRMZM5G816432, GRMZM5G816561, GRMZM5G816891, GRMZM5G817350, GRMZM5G817559, GRMZM5G817759, GRMZM5G818101, GRMZM5G818977, GRMZM5G819464, GRMZM5G821024, GRMZM5G821426, GRMZM5G821791, GRMZM5G822237, GRMZM5G822313, GRMZM5G822563, GRMZM5G822593, GRMZM5G822677, GRMZM5G822888, GRMZM5G823063, GRMZM5G823733,
GRMZM5G824405, GRMZM5G824524, GRMZM5G824920, GRMZM5G825090, GRMZM5G825524, GRMZM5G825759, GRMZM5G826654, GRMZM5G827042, GRMZM5G827171, GRMZM5G827205, GRMZM5G827440, GRMZM5G828278, GRMZM5G828820, GRMZM5G829476, GRMZM5G829778, GRMZM5G830365, GRMZM5G830585, GRMZM5G830747, GRMZM5G830932, GRMZM5G831200, GRMZM5G831780, GRMZM5G831795, GRMZM5G831843, GRMZM5G832108, GRMZM5G832114,
GRMZM5G832149, GRMZM5G833032, GRMZM5G833563, GRMZM5G833625, GRMZM5G834199, GRMZM5G834303, GRMZM5G835516, GRMZM5G835562, GRMZM5G836174, GRMZM5G836322, GRMZM5G836588, GRMZM5G836886, GRMZM5G836990, GRMZM5G837364, GRMZM5G837869, GRMZM5G837872, GRMZM5G837876, GRMZM5G838098, GRMZM5G838285, GRMZM5G838352, GRMZM5G838812, GRMZM5G839005, GRMZM5G839384, GRMZM5G839422, GRMZM5G839593,
GRMZM5G839743, GRMZM5G839762, GRMZM5G839920, GRMZM5G839969, GRMZM5G840279, GRMZM5G840699, GRMZM5G841101, GRMZM5G841914, GRMZM5G842103, GRMZM5G842214, GRMZM5G842410, GRMZM5G842502, GRMZM5G842965, GRMZM5G843892, GRMZM5G844021, GRMZM5G844094, GRMZM5G844894, GRMZM5G845427, GRMZM5G845775, GRMZM5G845782, GRMZM5G846165, GRMZM5G846185, GRMZM5G846624, GRMZM5G846719, GRMZM5G847362,
GRMZM5G847431, GRMZM5G847505, GRMZM5G847599, GRMZM5G848185, GRMZM5G848747, GRMZM5G848876, GRMZM5G849091, GRMZM5G849132, GRMZM5G849435, GRMZM5G849788, GRMZM5G850199, GRMZM5G850355, GRMZM5G850850, GRMZM5G851103, GRMZM5G851215, GRMZM5G851394, GRMZM5G851698, GRMZM5G852502, GRMZM5G852776, GRMZM5G852801, GRMZM5G852833, GRMZM5G852968, GRMZM5G854199, GRMZM5G854210, GRMZM5G854625,
GRMZM5G854901, GRMZM5G854930, GRMZM5G854948, GRMZM5G855311, GRMZM5G855860, GRMZM5G855994, GRMZM5G856095, GRMZM5G856795, GRMZM5G857379, GRMZM5G857930, GRMZM5G857936, GRMZM5G858609, GRMZM5G858887, GRMZM5G859999, GRMZM5G860072, GRMZM5G860120, GRMZM5G860214, GRMZM5G860469, GRMZM5G860632, GRMZM5G860976, GRMZM5G861077, GRMZM5G861268, GRMZM5G861603, GRMZM5G861659, GRMZM5G861800,
GRMZM5G862017, GRMZM5G862325, GRMZM5G862643, GRMZM5G862931, GRMZM5G862936, GRMZM5G863076, GRMZM5G863198, GRMZM5G863326, GRMZM5G863344, GRMZM5G863645, GRMZM5G864735, GRMZM5G865550, GRMZM5G865769, GRMZM5G865943, GRMZM5G866027, GRMZM5G866053, GRMZM5G866271, GRMZM5G866310, GRMZM5G866336, GRMZM5G866989, GRMZM5G867093, GRMZM5G867390, GRMZM5G867642, GRMZM5G868061, GRMZM5G868324,
GRMZM5G868355, GRMZM5G868588, GRMZM5G868671, GRMZM5G868875, GRMZM5G868908, GRMZM5G869482, GRMZM5G869501, GRMZM5G869532, GRMZM5G869779, GRMZM5G870342, GRMZM5G870446, GRMZM5G870572, GRMZM5G870753, GRMZM5G870932, GRMZM5G870959, GRMZM5G871018, GRMZM5G871131, GRMZM5G871846, GRMZM5G871910, GRMZM5G872147, GRMZM5G872172, GRMZM5G872300, GRMZM5G872392, GRMZM5G872618, GRMZM5G872750,
GRMZM5G872956, GRMZM5G873277, GRMZM5G873431, GRMZM5G873635, GRMZM5G873972, GRMZM5G874896, GRMZM5G875238, GRMZM5G875516, GRMZM5G875676, GRMZM5G875732, GRMZM5G875735, GRMZM5G876395, GRMZM5G876638, GRMZM5G876644, GRMZM5G877077, GRMZM5G877198, GRMZM5G877500, GRMZM5G877590, GRMZM5G877773, GRMZM5G877925, GRMZM5G877929, GRMZM5G878133, GRMZM5G878139, GRMZM5G878379, GRMZM5G878615,
GRMZM5G879583, GRMZM5G879586, GRMZM5G879665, GRMZM5G879872, GRMZM5G880300, GRMZM5G880306, GRMZM5G880632, GRMZM5G880720, GRMZM5G880747, GRMZM5G880966, GRMZM5G880993, GRMZM5G881077, GRMZM5G881172, GRMZM5G881649, GRMZM5G882025, GRMZM5G882078, GRMZM5G882140, GRMZM5G882399, GRMZM5G882708, GRMZM5G882852, GRMZM5G883043, GRMZM5G883138, GRMZM5G883601, GRMZM5G883632, GRMZM5G884889,
GRMZM5G884914, GRMZM5G884972, GRMZM5G885029, GRMZM5G885473, GRMZM5G886006, GRMZM5G886055, GRMZM5G886989, GRMZM5G887054, GRMZM5G887426, GRMZM5G887716, GRMZM5G887890, GRMZM5G888196, GRMZM5G888250, GRMZM5G888945, GRMZM5G889052, GRMZM5G889152, GRMZM5G889644, GRMZM5G889769, GRMZM5G890043, GRMZM5G890604, GRMZM5G890665, GRMZM5G890865, GRMZM5G890976, GRMZM5G891165, GRMZM5G891371,
GRMZM5G891969, GRMZM5G892285, GRMZM5G892405, GRMZM5G892627, GRMZM5G892645, GRMZM5G892675, GRMZM5G893055, GRMZM5G893381, GRMZM5G894016, GRMZM5G894416, GRMZM5G894432, GRMZM5G894518, GRMZM5G895349, GRMZM5G895573, GRMZM5G896138, GRMZM5G896145, GRMZM5G896260, GRMZM5G896604, GRMZM5G896834, GRMZM5G896883, GRMZM5G897364, GRMZM5G897394, GRMZM5G897473, GRMZM5G897958, GRMZM5G898274,
GRMZM5G898880, GRMZM5G899025, GRMZM5G899202, GRMZM5G899656, GRMZM5G899714, GRMZM6G028976, GRMZM6G036147, GRMZM6G127817, GRMZM6G186438, GRMZM6G247892, GRMZM6G274034, GRMZM6G289317, GRMZM6G312238, GRMZM6G397851, GRMZM6G404540, GRMZM6G427659, GRMZM6G435471, GRMZM6G449101, GRMZM6G476483, GRMZM6G514393, GRMZM6G613247, GRMZM6G654251, GRMZM6G655332, GRMZM6G711429, GRMZM6G733144,
GRMZM6G734131, GRMZM6G738249, GRMZM6G761998, GRMZM6G815941, GRMZM6G820695, GRMZM6G829919, GRMZM6G837083, GRMZM6G865522, GRMZM6G868472, GRMZM6G879422, GRMZM6G911845, GRMZM6G924006, GRMZM6G945840, GRMZM6G984842, IPT4, lox5, MIR156d, MIR156e, MIR159e, MIR166h, MIR171i, MIR172e, MIR319b, MIR397b, MIR399g,
MIR482, MIR528a, ms23, pho1, pht6, RAB2A, sbp16, sbp20, sbp23, sbp5, sfp5, sm2, TCTP, tga1, VP8
